Pathway: D-Amino acid metabolism - Thermococcus sibiricus
KEGG pathway tsi00470
Organism: Thermococcus sibiricus (Prokaryotes > Archaea > Methanobacteriota > Thermococcus)
The steps and any description are KEGG's general ones. This genome's genes are matched to them by orthology.
Class: Metabolism > Metabolism of other amino acids

[Reactions]
* L-Aspartate <=> D-Aspartate (R00491, EC 5.1.1.13). Catalysed by aspartate racemase: TSIB_0542.
* D-Glutamine => D-Glutamate. D-Glutamine + H2O <=> D-Glutamate + Ammonia (R01579, EC 3.5.1.2). Catalysed by phosphoribosylformylglycinamidine synthase subunit PurQ / glutaminase: TSIB_0057.
* L-Ornithine <=> D-Ornithine (R00672, EC 5.1.1.12). Catalysed by ornithine racemase: TSIB_1574.
* L-Proline <=> D-Proline (R01255, EC 5.1.1.4). Catalysed by proline racemase: TSIB_0630, TSIB_0633.
